Organism: Hordeum vulgare subsp. vulgare
Source: BarleyCyc enzyme list, placed on PMN pathways by enzyme name (computationally predicted pathway/genome database)

Steps:
1. cyanidin 3,7-di-O-β-D-glucoside + 1-O-4-hydroxybenzoyl-β-D-glucose => cyanidin 3-O-glucoside-7-O-(6-O-(p-hydroxybenzoyl)-glucoside) + D-glucopyranose (EC 2.3.1.-)
   enzyme: cyanidin 3,7-diglucoside acyltransferase, encoded by HORVU.MOREX.r3.5HG0497260, HORVU.MOREX.r3.4HG0411760, HORVU.MOREX.r3.4HG0339620, HORVU.MOREX.r3.3HG0235170
2. cyanidin 3-O-glucoside-7-O-(6-O-(p-hydroxybenzoyl)-glucoside) + 1-O-4-hydroxybenzoyl-β-D-glucose => cyanidin 3-O-glucoside-7-O-(6-O-(4-O-(glucosyl)-oxybenzoyl)-glucoside) + 4-hydroxybenzoate + H+ (EC 2.4.1.-)
   no enzyme is linked to this step in the database
3. cyanidin 3-O-glucoside-7-O-(6-O-(4-O-(glucosyl)-oxybenzoyl)-glucoside) + 1-O-4-hydroxybenzoyl-β-D-glucose => cyanidin 3-O-glucoside-7-O-(6-O-(4-O-(6-O-(p-hydroxybenzoyl)-glucosyl)-oxybenzoyl)-glucoside) + D-glucopyranose (EC 2.3.1.-)
   enzyme: cyanidin 3-O-glucoside-7-O-(6-O-(4-O-(glucosyl)-oxybenzoyl)-glucoside) acyltransferase, encoded by HORVU.MOREX.r3.5HG0497260, HORVU.MOREX.r3.4HG0411760, HORVU.MOREX.r3.4HG0339620, HORVU.MOREX.r3.3HG0235170

Genes (4): HORVU.MOREX.r3.5HG0497260, HORVU.MOREX.r3.4HG0411760, HORVU.MOREX.r3.4HG0339620, HORVU.MOREX.r3.3HG0235170

This is the pathway cyanidin 3,7-diglucoside polyacylation biosynthesis

Identifier: PWY-7464
Pathway class: Anthocyanin Biosynthesis
Linked pathways: cyanidin 3,7-di-O-β-D-glucoside -> cyanidin diglucoside biosynthesis (acyl-glucose dependent)
Expected taxonomic range: Magnoliopsida
Expected taxonomic range: Magnoliopsida
References: PMID 19554240, 7763601, 20971893, 22673029, 24179131

Summary (from the reference record of this pathway):
The occurrence of 7-polyacylated anthocyanins as the main pigments inducing blue color(s) in flowers has been reported from various plant families [PMID 19554240]. Many of them are delphinidin derivatives which have been found in the Campanulaceae family, for instance violdelphin (see violdelphin biosynthesis) [PMID 7763601]. The formation of this pigment, i.e. violdelphin is different from the anthocyanin 3,5-glucoside derivatives, for instance found in the Gentianaceae family (see gentiodelphin biosynthesis) where gentiodelphin fulfills the same function as violdelphin in conferring blue flower colors to this species. The formation of 7-polyacylated cyanidins (this pathway) has its beginning with cyanidin 3,7-di-O-β-D-glucoside which has been formed as a crucial compound before [PMID 20971893, 22673029] (see cyanidin diglucoside biosynthesis (acyl-glucose dependent)). The progression of the cyanidin 3,7-diglucoside polyacylation biosynthesis has been elucidated by enzymes isolated from sepals of Delphinium grandiflorum assayed with cyanidin 3,7-diglucoside derivative intermediates deduced from the delphinidin 3-rutinoside 7-diglucosides of the violdelphin biosynthesis. The noteworthiness of this pathway is the utilization of one acyl-glucose donor, i.e. 1-O-4-hydroxybenzoyl-β-D-glucose by both glucosyltransferases and acetyltransferases which further furnish the cyanidin 7-O-side chain. The donor provides both glucosyl- and p-hydroxybenzoyl groups and in doing so serves as a zwitter donor in the cyanidin 3,7-diglucoside polyacylation biosynthesis [PMID 24179131]. The two acylation steps in the pathway, i.e. the conversion of cyanidin 3,7-di-O-β-D-glucoside to cyanidin 3-O-glucoside-7-O-(6-O-(p-hydroxybenzoyl)-glucoside) and cyanidin 3-O-glucoside-7-O-(6-O-(4-O-(glucosyl)-oxybenzoyl)-glucoside) to cyanidin 3-O-glucoside-7-O-(6-O-(4-O-(6-O-(p-hydroxybenzoyl)-glucosyl)-oxybenzoyl)-glucoside) have been demonstrated in crude extracts from sepals of Delphinium grandiflorum. Although the cDNA (SCPL2) for the acyl-glucose dependent anthocyanin glucoside(s) acyltransferase was obtained the expression in an recombinant organism failed but its molecular function could be confirmed in vivo in white Delphinium varieties where the gene was absent [PMID 24179131]. Two cDNA's encoding for the acyl-glucose dependent anthocyanin 7-O-(6-O-(p-hydroxybenzoyl)-glucoside) glucosyltransferase catalyzing the conversion of cyanidin 3-O-glucoside-7-O-(6-O-(p-hydroxybenzoyl)-glucoside) to cyanidin 3-O-glucoside-7-O-(6-O-(4-O-(glucosyl)-oxybenzoyl)-glucoside) were also isolated, expressed in E. coli and biochemically identified. Both, glucosyltransferase and acyltransferase were localized to the vacuole which coincides with the localization of violdelphin [PMID 24179131] and the occurrence of other enzymes of the pathway [PMID 20971893, 22673029].
